A KEGG organism pathway
Organism: Bos taurus (cow) (Eukaryotes > Animals > Mammals > Artiodactyla)
The steps and any description are KEGG's general ones. This genome's genes are matched to them by orthology.

[Reaction sequence 1]
(1) UDP-glucose <=> UDP-glucuronate. UDP-glucose + H2O + 2 NAD+ <=> UDP-glucuronate + 2 NADH + 2 H+ (R00286, EC 1.1.1.22). Catalysed by UDPglucose 6-dehydrogenase: UGDH (281564).
(2) UDP-glucuronate <=> beta-D-Glucuronoside. UDP-glucuronate + ROH <=> UDP + beta-D-Glucuronoside (R01383, EC 2.4.1.17). Catalysed by glucuronosyltransferase: 100138004, 100138908, 100140261, 100296421, UGT1A6 (286792), UGT2A1 (511743), MGC152010 (515638), 526979, 530553, UGT2B10 (533587), 540544, 540615, 615303, UGT1A1 (751790), 781988, 782370.
(3) beta-D-Glucuronoside => D-Glucuronate. H2O + beta-D-Glucuronoside <=> D-Glucuronate + Alcohol (R01478, EC 3.2.1.31). Catalysed by beta-glucuronidase: 101904377, GUSB (515687); klotho: KL (784635).
(4) D-Glucuronate <=> L-Gulonate. L-Gulonate + NADP+ <=> D-Glucuronate + NADPH + H+ (R01481, EC 1.1.1.2). Catalysed by alcohol dehydrogenase (NADP+): AKR1A1 (618607).
(5) L-Gulonate <=> 3-Dehydro-L-gulonate. L-Gulonate + NAD+ <=> 3-Dehydro-L-gulonate + NADH + H+ (R02640, EC 1.1.1.45). Catalysed by L-gulonate 3-dehydrogenase: CRYL1 (281725).
(6) 3-Dehydro-L-gulonate <=> L-Xylulose. 3-Dehydro-L-gulonate <=> L-Xylulose + CO2 (R01905, EC 4.1.1.34). Catalysed by dehydro-L-gulonate decarboxylase: BKGD (530784).
(7) L-Xylulose <=> Xylitol. Xylitol + NADP+ <=> L-Xylulose + NADPH + H+ (R01904, EC 1.1.1.10). Catalysed by L-xylulose reductase: 112441469, DCXR (526937).
(8) Xylitol <=> D-Xylulose. Xylitol + NAD+ <=> D-Xylulose + NADH + H+ (R01896, EC 1.1.1.14). Catalysed by L-iditol 2-dehydrogenase: SORD (508954).
(9) D-Xylulose <=> D-Xylulose 5-phosphate. ATP + D-Xylulose <=> ADP + D-Xylulose 5-phosphate (R01639, EC 2.7.1.17). Catalysed by xylulokinase: XYLB (515146).

[Further reactions]
D-Glucose 1-phosphate => UDP-glucose. UTP + D-Glucose 1-phosphate <=> Diphosphate + UDP-glucose (R00289, EC 2.7.7.9). Catalysed by UTP--glucose-1-phosphate uridylyltransferase: UGP2 (281565).
Xylitol <=> D-Xylose. Xylitol + NADP+ <=> D-Xylose + NADPH + H+ (R01431, EC 1.1.1.21). Catalysed by aldehyde reductase: AKR1B1 (317748), AKR1B10 (525193), 616199.
D-Xylose => D-Xylonolactone. D-Xylose + NADP+ <=> D-Xylonolactone + NADPH + H+ (R01430, EC 1.1.1.179). Catalysed by dihydrodiol dehydrogenase / D-xylose 1-dehydrogenase (NADP): DHDH (617564).
D-Ribulose 5-phosphate <=> D-Xylulose 5-phosphate (R01529, EC 5.1.3.1). Catalysed by ribulose-phosphate 3-epimerase: RPE (533764).
D-Ribulose <=> D-Ribulose 5-phosphate. ATP + D-Ribulose <=> ADP + D-Ribulose 5-phosphate (R01526, EC 2.7.1.47). Catalysed by D-ribulokinase: FGGY (534011).
L-Arabitol <=> L-Arabinose. L-Arabitol + NAD+ <=> L-Arabinose + NADH + H+ (R01758, EC 1.1.1.21). Catalysed by aldehyde reductase: AKR1B1, AKR1B10, 616199.
L-Arabitol <=> L-Arabinose. L-Arabitol + NADP+ <=> L-Arabinose + NADPH + H+ (R01759, EC 1.1.1.21). Catalysed by aldehyde reductase: AKR1B1, AKR1B10, 616199.
D-Ribitol 5-phosphate <=> CDP-ribitol. CTP + D-Ribitol 5-phosphate <=> Diphosphate + CDP-ribitol (R02921, EC 2.7.7.40). Catalysed by D-ribitol-5-phosphate cytidylyltransferase: CRPPA (104968457).

[Compounds on the reference map, across all species]
Pyruvate; 2-Oxoglutarate; UDP-glucose; D-Glucose 1-phosphate; Glycerone phosphate; Glycerol; UDP-glucuronate; D-Xylose; D-Glucuronate; D-Ribulose 5-phosphate; 2-Dehydro-3-deoxy-D-gluconate; D-Arabinose; D-Xylulose 5-phosphate; L-Arabinose; Glycolaldehyde; D-Ribulose; D-Xylulose; L-Xylulose; D-Galacturonate; Xylitol; 2,5-Dioxopentanoate; Pectate; Ribitol; D-Lyxose; D-Xylonate; L-Ribulose; D-Mannonate; L-Arabitol; D-Tagaturonate; 3-Dehydro-L-gulonate; Pectin; CDP-ribitol; L-Gulonate; D-Altronate; D-Fructuronate; D-Ribitol 5-phosphate; L-Ribulose 5-phosphate; L-Lyxose; D-Arabitol; D-Xylonolactone; Digalacturonate; L-Glyceraldehyde; D-Xylono-1,4-lactone; beta-D-Glucuronoside; L-Xylulose 5-phosphate; 2-Dehydro-3-deoxy-D-xylonate; 5-Dehydro-4-deoxy-D-glucuronate; (4S)-4,6-Dihydroxy-2,5-dioxohexanoate; (4R,5S)-4,5,6-Trihydroxy-2,3-dioxohexanoate; D-Glucuronate 1-phosphate; L-Xylonate; L-Lyxonate; 4-(4-Deoxy-alpha-D-gluc-4-enuronosyl)-D-galacturonate; L-Xylulose 1-phosphate; 3-Dehydro-L-gulonate 6-phosphate; L-Galactonate; 2-Dehydro-3-deoxy-L-galactonate; D-Ribulose 1-phosphate; 4-Deoxy-L-threo-hex-4-enopyranuronate

Name of this pathway: Pentose and glucuronate interconversions - Bos taurus (cow)
KEGG pathway bta00040
Class: Metabolism > Carbohydrate metabolism

[Modules complete in this genome]
Ascorbate biosynthesis, animals, glucose-1P => ascorbate (M00129)
Glucuronate pathway (uronate pathway) (M00014)

[Related pathways]
Glycolysis / Gluconeogenesis; Citrate cycle (TCA cycle); Pentose phosphate pathway; Galactose metabolism; Ascorbate and aldarate metabolism; Amino sugar and nucleotide sugar metabolism; Glycerolipid metabolism; Inositol phosphate metabolism; Riboflavin metabolism

[References]
Yew WS and Gerlt JA. Utilization of L-ascorbate by Escherichia coli K-12: assignments of functions to products of the yjf-sga and yia-sgb operons. J Bacteriol 184:302-6 (2002) doi:10.1128/JB.184.1.302-306.2002
Yew WS et al. Evolution of enzymatic activities in the orotidine 5'-monophosphate decarboxylase suprafamily: enhancing the promiscuous D-arabino-hex-3-ulose 6-phosphate synthase reaction catalyzed by 3-keto-L-gulonate 6-phosphate decarboxylase. Biochemistry 44:1807-15 (2005) doi:10.1021/bi047815v
Yasueda H et al. Bacillus subtilis yckG and yckF encode two key enzymes of the ribulose monophosphate pathway used by methylotrophs, and yckH is required for their expression. J Bacteriol 181:7154-60 (1999) doi:10.1128/JB.181.23.7154-7160.1999
Ibanez E et al. Role of the yiaR and yiaS genes of Escherichia coli in metabolism of endogenously formed L-xylulose. J Bacteriol 182:4625-7 (2000) doi:10.1128/JB.182.16.4625-4627.2000
Orita I et al. The archaeon Pyrococcus horikoshii possesses a bifunctional enzyme for formaldehyde fixation via the ribulose monophosphate pathway. J Bacteriol 187:3636-42 (2005) doi:10.1128/JB.187.11.3636-3642.2005
